Organism: Arabidopsis thaliana
Source: MapMan bin assignment (MapMan store resource 532)

Genes assigned to this bin (6):
MC4 MC5 MC6 MC7 MC8 MC9

MapMan bin: Multi-process regulation > Programmed Cell Death (PCD) system > vacuole-mediated cell death > metacaspase-like regulator (MCP2)
Identifier: 27.2.11.3
Parent bin: Multi-process regulation > Programmed Cell Death (PCD) system > vacuole-mediated cell death
